L-lysine degradation via saccharopine pathway in Legionella parisiensis

Class: Amino-acid degradation. Proteins placed by automatic annotation (unreviewed entries).

Sub-pathway: glutaryl-CoA from L-lysine
Step 6 of 6: dihydrolipoyllysine-residue succinyltransferase (EC 2.3.1.61). Genes: sucB (lpari_02959, A0A1E5JNF7)
  N(6)-[(R)-dihydrolipoyl]-L-lysyl-[protein] + succinyl-CoA = N(6)-[(R)-S(8)-succinyldihydrolipoyl]-L-lysyl-[protein] + CoA [RHEA:15213]
